IMP biosynthesis via de novo pathway in Phorcysia thermohydrogeniphila

Class: Purine metabolism. Proteins placed by automatic annotation (unreviewed entries).

Sub-pathway: IMP from 5-formamido-1-(5-phospho-D-ribosyl)imidazole-4-carboxamide
Step 1 of 1: IMP cyclohydrolase (EC 3.5.4.10); phosphoribosylaminoimidazolecarboxamide formyltransferase (EC 2.1.2.3). Genes: purH (CLV27_1383, A0A4R1GGN4)
  IMP + H2O = 5-formamido-1-(5-phospho-D-ribosyl)imidazole-4-carboxamide [RHEA:18445]
  (6R)-10-formyltetrahydrofolate + 5-amino-1-(5-phospho-beta-D-ribosyl)imidazole-4-carboxamide = 5-formamido-1-(5-phospho-D-ribosyl)imidazole-4-carboxamide + (6S)-5,6,7,8-tetrahydrofolate [RHEA:22192]

Sub-pathway: N(1)-(5-phospho-D-ribosyl)glycinamide from 5-phospho-alpha-D-ribose 1-diphosphate
Step 1 of 2: amidophosphoribosyltransferase (EC 2.4.2.14). Genes: purF (CLV27_0438, A0A4R1GQ39)
  5-phospho-beta-D-ribosylamine + L-glutamate + diphosphate = 5-phospho-alpha-D-ribose 1-diphosphate + L-glutamine + H2O [RHEA:14905]
Step 2 of 2: phosphoribosylamine--glycine ligase (EC 6.3.4.13). Genes: purD (CLV27_0127, A0A4V2PDR8)
  5-phospho-beta-D-ribosylamine + glycine + ATP = N(1)-(5-phospho-beta-D-ribosyl)glycinamide + ADP + phosphate + H(+) [RHEA:17453]

Sub-pathway: N(2)-formyl-N(1)-(5-phospho-D-ribosyl)glycinamide from N(1)-(5-phospho-D-ribosyl)glycinamide (10-formyl THF route)
Step 1 of 1: phosphoribosylglycinamide formyltransferase 1 (EC 2.1.2.2). Genes: purN (CLV27_1231, A0A4R1G788)
  N(1)-(5-phospho-beta-D-ribosyl)glycinamide + (6R)-10-formyltetrahydrofolate = N(2)-formyl-N(1)-(5-phospho-beta-D-ribosyl)glycinamide + (6S)-5,6,7,8-tetrahydrofolate + H(+) [RHEA:15053]

Sub-pathway: N(2)-formyl-N(1)-(5-phospho-D-ribosyl)glycinamide from N(1)-(5-phospho-D-ribosyl)glycinamide (formate route)
Step 1 of 1: phosphoribosylglycinamide formyltransferase 2 (EC 6.3.1.21). Genes: purT (CLV27_0420, A0A4R1GE00)
  N(1)-(5-phospho-beta-D-ribosyl)glycinamide + formate + ATP = N(2)-formyl-N(1)-(5-phospho-beta-D-ribosyl)glycinamide + ADP + phosphate + H(+) [RHEA:24829]

Sub-pathway: 5-amino-1-(5-phospho-D-ribosyl)imidazole from N(2)-formyl-N(1)-(5-phospho-D-ribosyl)glycinamide
Step 1 of 2: phosphoribosylformylglycinamidine synthase (EC 6.3.5.3). Genes: purL (CLV27_0591, A0A4R1GEF1), purS (CLV27_0093, A0A4R1GPA8)
  N(2)-formyl-N(1)-(5-phospho-beta-D-ribosyl)glycinamide + L-glutamine + ATP + H2O = 2-formamido-N(1)-(5-O-phospho-beta-D-ribosyl)acetamidine + L-glutamate + ADP + phosphate + H(+) [RHEA:17129]
Step 1 of 2: phosphoribosylformylglycinamidine synthase (EC 6.3.5.3); glutaminase (EC 3.5.1.2). Genes: purQ (CLV27_0094, A0A4R1GH24)
  N(2)-formyl-N(1)-(5-phospho-beta-D-ribosyl)glycinamide + L-glutamine + ATP + H2O = 2-formamido-N(1)-(5-O-phospho-beta-D-ribosyl)acetamidine + L-glutamate + ADP + phosphate + H(+) [RHEA:17129]
  L-glutamine + H2O = L-glutamate + NH4(+) [RHEA:15889]
Step 2 of 2: phosphoribosylformylglycinamidine cyclo-ligase (EC 6.3.3.1). Genes: purM (CLV27_1232, A0A4R1G8I9)
  2-formamido-N(1)-(5-O-phospho-beta-D-ribosyl)acetamidine + ATP = 5-amino-1-(5-phospho-beta-D-ribosyl)imidazole + ADP + phosphate + H(+) [RHEA:23032]

Sub-pathway: 5-amino-1-(5-phospho-D-ribosyl)imidazole-4-carboxylate from 5-amino-1-(5-phospho-D-ribosyl)imidazole (N5-CAIR route)
Step 2 of 2: 5-(carboxyamino)imidazole ribonucleotide mutase (EC 5.4.99.18). Genes: purE (CLV27_1009, A0A4V2PDB6)
  5-carboxyamino-1-(5-phospho-D-ribosyl)imidazole + H(+) = 5-amino-1-(5-phospho-D-ribosyl)imidazole-4-carboxylate [RHEA:13193]

Sub-pathway: 5-amino-1-(5-phospho-D-ribosyl)imidazole-4-carboxamide from 5-amino-1-(5-phospho-D-ribosyl)imidazole-4-carboxylate
Step 1 of 2: phosphoribosylaminoimidazolesuccinocarboxamide synthase (EC 6.3.2.6). Genes: purC (CLV27_0439, A0A4R1GHS8)
  5-amino-1-(5-phospho-D-ribosyl)imidazole-4-carboxylate + L-aspartate + ATP = (2S)-2-[5-amino-1-(5-phospho-beta-D-ribosyl)imidazole-4-carboxamido]succinate + ADP + phosphate + 2 H(+) [RHEA:22628]
Step 2 of 2: adenylosuccinate lyase (EC 4.3.2.2). Genes: CLV27_0824 (A0A4V2PDJ0)
  N(6)-(1,2-dicarboxyethyl)-AMP = fumarate + AMP [RHEA:16853]
  (2S)-2-[5-amino-1-(5-phospho-beta-D-ribosyl)imidazole-4-carboxamido]succinate = 5-amino-1-(5-phospho-beta-D-ribosyl)imidazole-4-carboxamide + fumarate [RHEA:23920]

Sub-pathway: formate from 10-formyl-5,6,7,8-tetrahydrofolate
Step 1 of 1: formyltetrahydrofolate deformylase (EC 3.5.1.10). Genes: purU (CLV27_0870, A0A4R1GLX8)
  (6R)-10-formyltetrahydrofolate + H2O = (6S)-5,6,7,8-tetrahydrofolate + formate + H(+) [RHEA:19833]
